L-arginine biosynthesis in Prauserella shujinwangii

Class: Amino-acid biosynthesis. Proteins placed by automatic annotation (unreviewed entries).

Sub-pathway: N(2)-acetyl-L-ornithine from L-glutamate
Step 1 of 4: amino-acid N-acetyltransferase (EC 2.3.1.1); glutamate N-acetyltransferase (EC 2.3.1.35). Genes: argJ (B0I33_107354, A0A2T0LSY6)
  L-glutamate + acetyl-CoA = N-acetyl-L-glutamate + CoA + H(+) [RHEA:24292]
  N(2)-acetyl-L-ornithine + L-glutamate = N-acetyl-L-glutamate + L-ornithine [RHEA:15349]
Step 2 of 4: acetylglutamate kinase (EC 2.7.2.8). Genes: argB (B0I33_107355, A0A2T0LSY0)
  N-acetyl-L-glutamate + ATP = N-acetyl-L-glutamyl 5-phosphate + ADP [RHEA:14629]
Step 3 of 4: N-acetyl-gamma-glutamyl-phosphate reductase (EC 1.2.1.38). Genes: argC (B0I33_107353, A0A2T0LT38)
  N-acetyl-L-glutamate 5-semialdehyde + phosphate + NADP(+) = N-acetyl-L-glutamyl 5-phosphate + NADPH + H(+) [RHEA:21588]
Step 4 of 4: acetylornithine transaminase (EC 2.6.1.11). Genes: argD (B0I33_107356, A0A2T0LSY7)
  N(2)-acetyl-L-ornithine + 2-oxoglutarate = N-acetyl-L-glutamate 5-semialdehyde + L-glutamate [RHEA:18049]

Sub-pathway: carbamoyl phosphate from bicarbonate
Step 1 of 1: carbamoyl-phosphate synthase (glutamine-hydrolyzing) (EC 6.3.5.5). Genes: carA (B0I33_108223, A0A2T0LRE7)
  hydrogencarbonate + L-glutamine + 2 ATP + H2O = carbamoyl phosphate + L-glutamate + 2 ADP + phosphate + 2 H(+) [RHEA:18633]
  L-glutamine + H2O = L-glutamate + NH4(+) [RHEA:15889]
Step 1 of 1: carbamoyl-phosphate synthase (glutamine-hydrolyzing) (EC 6.3.5.5); carbamoyl-phosphate synthase (ammonia) (EC 6.3.4.16). Genes: carB (B0I33_108222, A0A2T0LRK7)
  hydrogencarbonate + L-glutamine + 2 ATP + H2O = carbamoyl phosphate + L-glutamate + 2 ADP + phosphate + 2 H(+) [RHEA:18633]
  hydrogencarbonate + NH4(+) + 2 ATP = carbamoyl phosphate + 2 ADP + phosphate + 2 H(+) [RHEA:18029]

Sub-pathway: L-arginine from L-ornithine and carbamoyl phosphate
Step 2 of 3: argininosuccinate synthase (EC 6.3.4.5). Genes: argG (B0I33_107359, A0A2T0LSY3)
  L-citrulline + L-aspartate + ATP = 2-(N(omega)-L-arginino)succinate + AMP + diphosphate + H(+) [RHEA:10932]
Step 3 of 3: argininosuccinate lyase (EC 4.3.2.1). Genes: argH (B0I33_107360, A0A2T0LT22)
  2-(N(omega)-L-arginino)succinate = fumarate + L-arginine [RHEA:24020]

Not placed at a step:
Other members. Genes: argR (B0I33_107358, A0A2T0LSY4)
